Steroid degradation - Shewanella psychropiezotolerans
KEGG pathway spsh00984
Organism: Shewanella psychropiezotolerans (Prokaryotes > Bacteria > other Gammaproteobacteria > Shewanella)
Genes are placed on KEGG's reference pathway by orthology. The organism may not use every step.
Only part of this genome's gene assignments is listed here.
Class: Metabolism > Xenobiotics biodegradation and metabolism

Reactions:
  3-[(3aS,4S,5R,7aS)-5-Hydroxy-7a-methyl-1-oxooctahydro-1H-inden-4-yl]-3-oxopropanoyl-CoA => Acetyl-CoA + (3aS,4S,5R,7aS)-5-Hydroxy-7a-methyl-1-oxooctahydro-1H-indene-4-carboxyl-CoA. 3-[(3aS,4S,5R,7aS)-5-Hydroxy-7a-methyl-1-oxooctahydro-1H-inden-4-yl]-3-oxopropanoyl-CoA + CoA <=> (3aS,4S,5R,7aS)-5-Hydroxy-7a-methyl-1-oxooctahydro-1H-indene-4-carboxyl-CoA + Acetyl-CoA (R13479, EC 2.3.1.16). Catalysed by acetyl-CoA acyltransferase: fadA (FM037_00110), fadI (FM037_18600).
  9-Carboxy-6-methyl-3,7-dioxononanoyl-CoA => Acetyl-CoA + 7-Carboxy-4-methyl-5-oxoheptanoyl-CoA. 9-Carboxy-6-methyl-3,7-dioxononanoyl-CoA + CoA <=> 7-Carboxy-4-methyl-5-oxoheptanoyl-CoA + Acetyl-CoA (R13483, EC 2.3.1.16). Catalysed by acetyl-CoA acyltransferase: fadA, fadI.
  3,24-Dioxocholest-4-en-26-oyl-CoA => Propanoyl-CoA + 3-Oxochol-4-en-24-oyl-CoA. 3,24-Dioxocholest-4-en-26-oyl-CoA + CoA <=> 3-Oxochol-4-en-24-oyl-CoA + Propanoyl-CoA (R13467, EC 2.3.1.16). Catalysed by acetyl-CoA acyltransferase: fadA, fadI.
  3,22-Dioxochol-4-en-24-oyl-CoA => Acetyl-CoA + 3-Oxopregnene-20-carboxyl-CoA. 3,22-Dioxochol-4-en-24-oyl-CoA + CoA <=> 3-Oxopregnene-20-carboxyl-CoA + Acetyl-CoA (R13471, EC 2.3.1.16). Catalysed by acetyl-CoA acyltransferase: fadA, fadI.
